# RNA processing > RNA modification > thiolation > CTU1-URM1 pathway

Organism: Amborella trichopoda
Source: MapMan bin assignment (PLAZA 5.0)

RNA processing > RNA modification > thiolation > CTU1-URM1 pathway > mercaptopyruvate sulfurtransferase (MST/RDH) (1):
- ATR0763G120

RNA processing > RNA modification > thiolation > CTU1-URM1 pathway > sulfur carrier protein (URM1) (1):
ATR0757G048

RNA processing > RNA modification > thiolation > CTU1-URM1 pathway > adenylyltransferase (CNX5) (1):
ATR1128G016

RNA processing > RNA modification > thiolation > CTU1-URM1 pathway > CTU1-CTU2 tRNA thiouridylase complex (3):
- ATR0686G233
- ATR0661G072
- ATR0661G077

Identifier: 16.5.5.1
Parent bin: RNA processing > RNA modification > thiolation
Child terms with annotated genes: RNA processing > RNA modification > thiolation > CTU1-URM1 pathway > mercaptopyruvate sulfurtransferase (MST/RDH) (1); RNA processing > RNA modification > thiolation > CTU1-URM1 pathway > sulfur carrier protein (URM1) (1); RNA processing > RNA modification > thiolation > CTU1-URM1 pathway > adenylyltransferase (CNX5) (1); RNA processing > RNA modification > thiolation > CTU1-URM1 pathway > CTU1-CTU2 tRNA thiouridylase complex (3)
